# Phosphonate and phosphinate metabolism - Durio zibethinus (durian)
KEGG pathway dzi00440
Organism: Durio zibethinus (durian) (Eukaryotes > Plants > Eudicots > Mallow family)
Projected from a reference pathway through KEGG orthologs, so not all of it need apply to this organism.
Class: Metabolism > Metabolism of other amino acids

Reactions:
  2-Aminoethylphosphonate => CMP-2-aminoethylphosphonate. CTP + 2-Aminoethylphosphonate <=> Diphosphate + CMP-2-aminoethylphosphonate (R04247, EC 2.7.7.14). Catalysed by ethanolamine-phosphate cytidylyltransferase: 111284202, 111303479, PECT1 (111307585).
  CMP-2-aminoethylphosphonate => Diacylglyceryl-2-aminoethylphosphonate. CMP-2-aminoethylphosphonate + 1,2-Diacyl-sn-glycerol <=> CMP + Diacylglyceryl-2-aminoethylphosphonate (R04920, EC 2.7.8.1). Catalysed by ethanolaminephosphotransferase: 111281872, 111288368.
  N-Trimethyl-2-aminoethylphosphonate => CMP-N-trimethyl-2-aminoethylphosphonate. CTP + N-Trimethyl-2-aminoethylphosphonate <=> Diphosphate + CMP-N-trimethyl-2-aminoethylphosphonate (R02590, EC 2.7.7.15). Catalysed by choline-phosphate cytidylyltransferase: 111283952, 111314574.
